Organism: Tepidimonas thermarum. Proteins placed by automatic annotation (unreviewed entries).

Sub-pathway: lipid IV(A) from (3R)-3-hydroxytetradecanoyl-[acyl-carrier-protein] and UDP-N-acetyl-alpha-D-glucosamine
Step 1 of 6: acyl-[acyl-carrier-protein]--UDP-N-acetylglucosamine O-acyltransferase (EC 2.3.1.129). Genes: lpxA (Tther_00095, A0A554X8Z9)
  a (3R)-hydroxyacyl-[ACP] + UDP-N-acetyl-alpha-D-glucosamine = a UDP-3-O-[(3R)-3-hydroxyacyl]-N-acetyl-alpha-D-glucosamine + holo-[ACP] [RHEA:67812]
Step 2 of 6: UDP-3-O-acyl-N-acetylglucosamine deacetylase (EC 3.5.1.108). Genes: lpxC (Tther_00219, A0A554X8B8)
  a UDP-3-O-[(3R)-3-hydroxyacyl]-N-acetyl-alpha-D-glucosamine + H2O = a UDP-3-O-[(3R)-3-hydroxyacyl]-alpha-D-glucosamine + acetate [RHEA:67816]
Step 4 of 6: UDP-2,3-diacylglucosamine diphosphatase (EC 3.6.1.54). Genes: lpxH_2 (Tther_00717, A0A554X594)
  UDP-2-N,3-O-bis[(3R)-3-hydroxytetradecanoyl]-alpha-D-glucosamine + H2O = 2-N,3-O-bis[(3R)-3-hydroxytetradecanoyl]-alpha-D-glucosaminyl 1-phosphate + UMP + 2 H(+) [RHEA:25213]
Step 6 of 6: tetraacyldisaccharide 4'-kinase (EC 2.7.1.130). Genes: lpxK (Tther_01554, A0A554X0B3)
  a lipid A disaccharide + ATP = a lipid IVA + ADP + H(+) [RHEA:67840]

Pathway: lipid IV(A) biosynthesis (glycolipid biosynthesis) in Tepidimonas thermarum.
